Pathway: RNA polymerase - Curtobacterium sp. BH-2-1-1
KEGG pathway cub03020
Organism: Curtobacterium sp. BH-2-1-1 (Prokaryotes > Bacteria > Actinomycetota > Curtobacterium)
The steps and any description are KEGG's general ones. This genome's genes are matched to them by orthology.
Class: Genetic Information Processing > Transcription

Genes:
* BJK06_09255: DNA-directed RNA polymerase subunit beta [K03043; EC 2.7.7.6]
* BJK06_09260: DNA-directed RNA polymerase subunit beta' [K03046; EC 2.7.7.6]
* BJK06_09530: DNA-directed RNA polymerase subunit alpha [K03040; EC 2.7.7.6]
* BJK06_00335: DNA-directed RNA polymerase subunit omega [K03060; EC 2.7.7.6]
